Organism: Magnolia biondii
Source: MapMan bin assignment (PLAZA 5.0)

Route (3):
MBI01_g27622_MAGBIO, MBI11_g07534_MAGBIO, MBI17_g30524_MAGBIO

Membrane juxtaposition-dependent route (4):
MBI05_g00773_MAGBIO, MBI05_g36740_MAGBIO, MBI13_g20755_MAGBIO, MBI16_g31756_MAGBIO

Decarboxylase (1):
MBI04_g09520_MAGBIO

MapMan bin: Lipid metabolism > glycerolipid biosynthesis > phosphatidylethanolamine > mitochondrial phosphatidylserine decarboxylation pathway
Identifier: 5.2.4.3
Parent bin: Lipid metabolism > glycerolipid biosynthesis > phosphatidylethanolamine
Child terms with annotated genes: Lipid metabolism > glycerolipid biosynthesis > phosphatidylethanolamine > mitochondrial phosphatidylserine decarboxylation pathway > phosphatidylserine-transfer-dependent route (3); Lipid metabolism > glycerolipid biosynthesis > phosphatidylethanolamine > mitochondrial phosphatidylserine decarboxylation pathway > membrane juxtaposition-dependent route (4); Lipid metabolism > glycerolipid biosynthesis > phosphatidylethanolamine > mitochondrial phosphatidylserine decarboxylation pathway > phosphatidylserine decarboxylase (1)
